Polyunsaturated fatty acid biosynthesis in Corythaixoides concolor

Class: Lipid metabolism. Proteins placed by automatic annotation (unreviewed entries).

Other members. Genes: Fads2 (CORCON_R04554, A0A7L0FQU0), Fads1_1 (CORCON_R13383, A0A7L0FSS9)
